Organism: Schistosoma mansoni. Proteins placed by automatic annotation (unreviewed entries).

Sub-pathway: protoheme from protoporphyrin-IX
Step 1 of 1: protoporphyrin ferrochelatase (EC 4.98.1.1). Genes: A0A3Q0KN57
  heme b + 2 H(+) = protoporphyrin IX + Fe(2+) [RHEA:22584]

Pathway: protoheme biosynthesis (porphyrin-containing compound metabolism) in Schistosoma mansoni.
